Organism: Mariniphaga sediminis. Proteins placed by automatic annotation (unreviewed entries).

Sub-pathway: protein N(6)-(lipoyl)lysine from octanoyl-[acyl-carrier-protein]
Step 1 of 2: lipoyl(octanoyl) transferase (EC 2.3.1.181). Genes: lipB (D1164_06985, A0A399D293)
  octanoyl-[ACP] + L-lysyl-[protein] = N(6)-octanoyl-L-lysyl-[protein] + holo-[ACP] + H(+) [RHEA:17665]
Step 2 of 2: lipoyl synthase (EC 2.8.1.8). Genes: lipA (D1164_06980, A0A399D3K7)
  [[Fe-S] cluster scaffold protein carrying a second [4Fe-4S](2+) cluster] + N(6)-octanoyl-L-lysyl-[protein] + 2 oxidized [2Fe-2S]-[ferredoxin] + 2 S-adenosyl-L-methionine + 4 H(+) = [[Fe-S] cluster scaffold protein] + N(6)-[(R)-dihydrolipoyl]-L-lysyl-[protein] + 4 Fe(3+) + 2 hydrogen sulfide + 2 5'-deoxyadenosine + 2 L-methionine + 2 reduced [2Fe-2S]-[ferredoxin] [RHEA:16585]

Pathway: protein lipoylation via endogenous pathway (protein modification) in Mariniphaga sediminis.
